FMN biosynthesis in Hydrogenophaga aromaticivorans

Class: Cofactor biosynthesis. Proteins placed by automatic annotation (unreviewed entries).

Sub-pathway: FMN from riboflavin (ATP route)
Step 1 of 1: riboflavin kinase (EC 2.7.1.26); FAD synthase (EC 2.7.7.2). Genes: F3K02_13475 (A0A7Y8GWR2)
  riboflavin + ATP = FMN + ADP + H(+) [RHEA:14357]
  FMN + ATP + H(+) = FAD + diphosphate [RHEA:17237]
